Organism: Drosophila melanogaster

Inferred computationally, by protein orthology, from the curated human pathway; names of forms and residue numbers follow that pathway's proteins.

Steps (the source gives no order):

(1) SERPINB13 binds CTSK
Inputs: Homologues of SERPINB13 + CtsL3
Outputs: CTSK:SERPINB13
Takes place in: lysosomal lumen
Where:
  Homologues of SERPINB13 = any of Dmel\CG43366(1-391), Spn42Db(1-391), Spn42Dc(1-391), Spn77Ba(1-391), Spn75F(1-391), Spn55B(1-391), nec(1-391), Spn47C(1-391), Spn42Da(1-391), Spn27A(1-391), Spn100A(1-391), Spn88Eb(1-391), Spn88Ea(1-391), Spn85F(1-391), Spn31A(1-391), Spn77Bc(1-391), Spn77Bb(1-391)
  CTSK:SERPINB13 = complex of Homologues of SERPINB13, CtsL3
References, PMID: 12504904

(2) SERPINB13 binds cathepsin L
Inputs: Cathepsin L + Homologues of SERPINB13
Outputs: SERPINB13:cathepsin L
Takes place in: lysosomal lumen
Where:
  Cathepsin L = any of Homologues of CTSL1(114-288), CtsL1(114-334)
  Homologues of CTSL1(114-288) = any of CTSL1(114-288), CtsL4(114-288)
  SERPINB13:cathepsin L = complex of Cathepsin L, Homologues of SERPINB13
References, PMID: 12504904, 12809493

Genes (20): CG43366, CtsL1, CtsL3, CtsL4, Spn100A, Spn27A, Spn31A, Spn42Da, Spn42Db, Spn42Dc, Spn47C, Spn55B, Spn75F, Spn77Ba, Spn77Bb, Spn77Bc, Spn85F, Spn88Ea, Spn88Eb, nec

Name of the pathway: RUNX1 regulates transcription of genes involved in differentiation of keratinocytes
Reactome R-DME-8939242; GO: regulation of keratinocyte differentiation (GO:0045616)

Part of: Transcriptional regulation by RUNX1

References, PMID: 21723253, 15751268, 23034403